AGORA2 Klebsiella oxytoca CAV1374: Nitrogen metabolism
Organism: Klebsiella oxytoca CAV1374
4 reactions and 5 genes.
Reactions are grouped by the subsystem they have in other AGORA2 strains.

- 16 ATP + 8 Reduced ferredoxin + 16 Water + 2 Nitrogen => 16 ADP + 8 Oxidized ferredoxin + 2 Hydrogen + 12 proton + 4 Ammonium + 16 hydrogenphosphate in the cytoplasm. Nitrogenase (EC 1.19.6.1), encoded by Klebsiella_oxytoca_CAV1374__.RAST.CDS.2425 or Klebsiella_oxytoca_CAV1374__.RAST.CDS.2424 or Klebsiella_oxytoca_CAV1374__.RAST.CDS.2426.
- Nicotinamide adenine dinucleotide - reduced + 2 Nitric oxide + 2 O2 => proton + Nicotinamide adenine dinucleotide + 2 Nitrate in the cytoplasm. nitric oxide dioxygenase (EC 1.14.12.17), encoded by Klebsiella_oxytoca_CAV1374__.RAST.CDS.1906.
- Nicotinamide adenine dinucleotide phosphate - reduced + 2 Nitric oxide + 2 O2 => proton + Nicotinamide adenine dinucleotide phosphate + 2 Nitrate in the cytoplasm. nitric oxide dioxygenase (EC 1.14.12.17), encoded by Klebsiella_oxytoca_CAV1374__.RAST.CDS.1906.
- Water + 2 proton + (-)-Ureidoglycolate => Carbon dioxide + glyoxylate + 2 Ammonium in the cytoplasm. Ureidoglycolate hydrolase (EC 3.5.3.19), encoded by Klebsiella_oxytoca_CAV1374__.RAST.CDS.5031.